A KEGG organism pathway
Organism: Kosakonia radicincitans (Prokaryotes > Bacteria > Enterobacteria > Kosakonia)
Projected from a reference pathway through KEGG orthologs, so not all of it need apply to this organism.

Reactions
- L-Selenocysteine => L-Alanine + Hydrogen selenide. L-Selenocysteine + Reduced acceptor <=> Hydrogen selenide + L-Alanine + Acceptor (R03599, EC 4.4.1.16). Catalysed by cysteine desulfurase / selenocysteine lyase: A3780_09660.
- Hydrogen selenide => Selenophosphoric acid. ATP + Hydrogen selenide + H2O <=> AMP + Selenophosphoric acid + Orthophosphate (R03595, EC 2.7.9.3). Catalysed by selenide, water dikinase: A3780_09275.
- L-Seryl-tRNA(Sec) + Selenophosphoric acid => L-Selenocysteinyl-tRNA(Sec). L-Seryl-tRNA(Sec) + Selenophosphoric acid <=> L-Selenocysteinyl-tRNA(Sec) + Orthophosphate (R08219, EC 2.9.1.1). Catalysed by L-seryl-tRNA(Ser) seleniumtransferase: A3780_01210, A3780_24010.
- Selenate => Adenylyl selenate. ATP + Selenate <=> Diphosphate + Adenylyl selenate (R04929, EC 2.7.7.4). Catalysed by sulfate adenylyltransferase subunit 1: cysN (A3780_19310); sulfate adenylyltransferase subunit 2: A3780_19315.
- Se-Methyl-L-selenocysteine => Methaneselenol. Se-Methyl-L-selenocysteine + H2O <=> Pyruvate + Ammonia + Methaneselenol (R09366, EC 4.4.1.1). Catalysed by cystathionine gamma-lyase: A3780_19615.
- L-Selenocysteine => L-Selenocystathionine. O-Phosphorylhomoserine + L-Selenocysteine <=> L-Selenocystathionine + Orthophosphate (R04944, EC 2.5.1.48). Catalysed by cystathionine gamma-synthase: A3780_25315.
- L-Selenocystathionine => Selenohomocysteine. L-Selenocystathionine + H2O <=> Selenohomocysteine + Ammonia + Pyruvate (R04941, EC 4.4.1.13). Catalysed by cysteine-S-conjugate beta-lyase: A3780_21065; cysteine-S-conjugate beta-lyase: A3780_09930.
- Selenohomocysteine => L-Selenomethionine. Selenohomocysteine + 5-Methyltetrahydropteroyltri-L-glutamate <=> L-Selenomethionine + Tetrahydropteroyltri-L-glutamate (R09365, EC 2.1.1.13, 2.1.1.14). Catalysed by 5-methyltetrahydrofolate--homocysteine methyltransferase: metH (A3780_26090); 5-methyltetrahydropteroyltriglutamate--homocysteine methyltransferase: A3780_25710.
- L-Selenomethionine => Methaneselenol. L-Selenomethionine + H2O <=> Methaneselenol + Ammonia + 2-Oxobutanoate (R04770, EC 4.4.1.1). Catalysed by cystathionine gamma-lyase: A3780_19615.
- L-Selenomethionine => Selenomethionyl-tRNA(Met). ATP + L-Selenomethionine + tRNA(Met) <=> AMP + Diphosphate + Selenomethionyl-tRNA(Met) (R04773, EC 6.1.1.10). Catalysed by methionyl-tRNA synthetase: metG (A3780_15335).
- L-Selenocysteine => L-Selenocystathionine. O-Succinyl-L-homoserine + L-Selenocysteine <=> L-Selenocystathionine + Succinate (R04946, EC 2.5.1.48). Catalysed by cystathionine gamma-synthase: A3780_25315.
- Selenate => Selenite. Selenite + H2O + Ferricytochrome c <=> Selenate + Ferrocytochrome c (R07229, EC 1.97.1.9). Catalysed by Tat-targeted selenate reductase subunit YnfE: A3780_10330.
- Selenite => Hydrogen selenide. Hydrogen selenide + 3 NADP+ + 3 H2O <=> Selenite + 3 NADPH + 5 H+ (R03596, EC 1.8.1.9). Catalysed by thioredoxin reductase (NADPH): A3780_07720.
- Methylselenic acid => Methaneselenol. 2 NADPH + 2 H+ + Methylselenic acid <=> 2 NADP+ + 2 H2O + Methaneselenol (R09372, EC 1.8.1.9). Catalysed by thioredoxin reductase (NADPH): A3780_07720.

This pathway is Selenocompound metabolism - Kosakonia radicincitans.
KEGG pathway krd00450
Class: Metabolism > Metabolism of other amino acids
